Estradiol regulation in porto-sinusoidal vascular disease
Canis familiaris pathway, WikiPathways WP5235
This pathway was inferred from Homo sapiens pathway WP5235.gpml (WP5235_r140232) with a 100.0% conversion rate.
Classified as: endothelial cell; disease pathway; portal hypertension; vascular associated smooth muscle cell; hypertension pathway; vascular disease

Porto-sinusoidal vascular disease (PSVD) is a rare disease (Schouten et al., 2015), affecting less than 1 in 2000 citizens (European standard) (Griffon et al., 2016). It is characterized by signs of presinusoidal portal hypertension without cirrhosis, where the cause of the hypertension is unknown (Lee et al., 2016; Schouten et al., 2011). Based on that what is known about the etiology of PSVD, its development can be categorized into five groups: immunological disorders, chronic infections, exposure to medications or toxins, prothrombic conditions, and genetic predisposition (Schouten et al., 2015). In practice, the disease has multiple contributing factors (Siramolpiwat et al., 2016). 

This pathway describes a mutation in the KCNN3 gene that is hypothesized to result in genetic predisposition to PSVD (Koot et al., 2016). PSVD has also been referred as idiopathic non-cirrhotic portal hypertension (INCPH), hepatoportal sclerosis, incomplete septal cirrhosis, obliterative portal venopathy, partial nodular transformation, non-cirrhotic portal fibrosis, nodular regenerative hyperplasia (NRH), and idiopathic portal hypertension (Schouten et al., 2015; Siramolpiwat et al., 2016; Besmond et al., 2017).

Steps of the pathway (the order is not curated; it follows the arrows of the diagram):
1. Estradiol [nucleus] stimulates ESR1 [nucleus]
2. ESR1 [nucleus] stimulates SP1 [nucleus]
3. KCNN3 [nucleus] drives transcription or translation of KCNN3
4. K⁺ -> K⁺
5. K⁺ -> Endothelial hyperpolarization (dashed line)
6. Endothelial hyperpolarization -> Endothelial derived hyperpolarization (EDH) of vascular smooth muscle cells (dashed line)
7. Endothelial derived hyperpolarization (EDH) of vascular smooth muscle cells -> Vascular dilation (dashed line)
8. Vascular dilation -> Lower blood pressure (dashed line)
9. Ca²⁺ stimulates CALM1 (CALM2)
10. CALM1 (CALM2) stimulates KCNN3
11. Apamin -| KCNN3

Gene products (5): KCNN3, ESR1, SP1, SP3, CALM2

Small molecules: Ca²⁺, Apamin, Estradiol, K⁺

Diagram labels: Vascular endothelial cell (e.g. in resistance artery); Nucleus; Vascular smooth muscle cell (e.g. in resistance artery)
Notes on components:
- KCNN3: A single nucleotide substitution (SNP) c.1348G>C in the KCNN3 gene was found in a father with INCPH and three of his children that were tested with Sanger- and whole-exome sequencing. These three children had developed signs of INCPH in the first ten years of their lives. A full sister of one of the girls had no complaints and did not participate in the examinations. Ultrasound and liver tests of the paternal grandparents showed no abnormalities of the liver. (Koot et al. 2015) KCNN genes are expressed in neurons, epithelium, endothelium of the vasculature, and several types of smooth muscle. The SK3 channel, which is a gene product of the KCNN3 gene, is involved in vascular tone- and blood pressure regulation. Calcium-induced activation of the SK3 channel will cause hyperpolarization of endothelial cells, resulting in hyperpolarization of the adjacent muscle cell, which is also known as an endothelium-derived hyperpolarizing factor (EDHF). This hyperpolarization of the muscle cells will then result in dilation in resistance arteries (Ledoux et al. 2006; Kohler et al. 2010). The level of SK3 channel expression in endothelial cells was found to be important for vascular tone and blood pressure in mice. (Taylor et al. 2003) Gene transcription: Two binding sites for the SP1 and SP3 transcription factors are present in the promotor region of the KCNN3 gene in mice. SP1 and SP3 compete to regulate the expression of the KCNN3 gene, influenced by the environment of the promotors. SP1 activates the expression of the gene, and SP3 inhibits the expression of the gene (Pierce et al., 2010; Xiong et al., 2020) . It was found that ERα stimulates the transcription KCNN3 through these transcription factors (Jacobson et al., 2003).
- Apamin: The SK3 channel is apamin sensitive. The peptide toxin apamin, present in bee venom, blocks the SK3 channels, reducing hyperpolarization of the cells (Morikawa, 2010; Weisbrod, 2020)
- KCNN3: Also referred to as: Small-conductance Ca2+- activated K+ (SK) channel Small conductance calcium-activated potassium channel protein 3 SK3 channel SKCa 3 KCa channel About: The SK3 channel is important for afterhyperpolarization following an action potential. One channel is made from four monomers which all contain six transmembrane segments, connected via a single pore loop. The N-termini and the C-termini are both located at the intracellular side of the membrane. A calmodulin molecule is located at the C-termini of the SK3 channel via a CaM-binding domain. Calmodulin will activate the SK3 channel upon binding of Ca²⁺. SK3 channels are not voltage-dependent. (Gu et al. 2018; Köhler et al. 1996; Weisbrod, 2020) Calcium-induced activation of the SK3 channel will cause hyperpolarization of endothelial cells, resulting in hyperpolarization of the adjacent muscle cell, which is also known as an endothelium-derived hyperpolarizing factor (EDHF). This hyperpolarization of the muscle cells will then result in dilation in resistance arteries (Ledoux et al. 2006; Kohler et al. 2010). The level of SK3 channel expression in endothelial cells was found to be important for vascular tone and blood pressure in mice. (Taylor et al. 2003)
Literature for components:
- Endothelial hyperpolarization: PMID 16443824, 20349244
- KCNN3: PMID 26658685, 16443824, 20349244, 12805243, 20682843, 12659870
- ESR1: PMID 12659870
- SP1: PMID 20682843
- Apamin: PMID 20813245, 33329039
- SP3: PMID 20682843
- KCNN3: PMID 29651007, 8781233, 33329039, 16443824, 20349244, 12805243
- Vascular dilation: PMID 16443824, 20349244
References:
- Weisbrod D (2020) Small and Intermediate Calcium Activated Potassium Channels in the Heart: Role and Strategies in the Treatment of Cardiovascular Diseases. Front Physiol. PMID 33329039
- Schouten JN et al. (2011) Idiopathic noncirrhotic portal hypertension. Hepatology. PMID 21574171
- Griffon N et al. (2016) Searching for rare diseases in PubMed: a blind comparison of Orphanet expert query and query based on terminological knowledge. BMC Med Inform Decis Mak. PMID 27484923
- Ledoux J et al. (2006) Calcium-activated potassium channels and the regulation of vascular tone. Physiology (Bethesda). PMID 16443824
- Morikawa H et al. (2010) Ethanol action on dopaminergic neurons in the ventral tegmental area: interaction with intrinsic ion channels and neurotransmitter inputs. Int Rev Neurobiol. PMID 20813245
- Lee H et al. (2016) Idiopathic Noncirrhotic Portal Hypertension: An Appraisal. J Pathol Transl Med. PMID 26563701
- Besmond C et al. (2018) Mutations in the novel gene FOPV are associated with familial autosomal dominant and non-familial obliterative portal venopathy. Liver Int. PMID 28792652
- Schouten JN et al. (2015) Idiopathic non-cirrhotic portal hypertension: a review. Orphanet J Rare Dis. PMID 26025214
- Pierce SL et al. (2010) SK3 channel expression during pregnancy is regulated through estrogen and Sp factor-mediated transcriptional control of the KCNN3 gene. Am J Physiol Endocrinol Metab. PMID 20682843
- Gu M et al. (2018) Small-conductance Ca2+-activated K+channels: insights into their roles in cardiovascular disease. Exp Mol Med. PMID 29651007
- Köhler R et al. (2010) Endothelial dysfunction and blood pressure alterations in K+-channel transgenic mice. Pflugers Arch. PMID 20349244
- Jacobson D et al. (2003) Determinants contributing to estrogen-regulated expression of SK3. Biochem Biophys Res Commun. PMID 12659870
- Koot BG et al. (2016) A de novo mutation in KCNN3 associated with autosomal dominant idiopathic non-cirrhotic portal hypertension. J Hepatol. PMID 26658685
- Köhler M et al. (1996) Small-conductance, calcium-activated potassium channels from mammalian brain. Science. PMID 8781233
- Taylor MS et al. (2003) Altered expression of small-conductance Ca2+-activated K+ (SK3) channels modulates arterial tone and blood pressure. Circ Res. PMID 12805243
- Sith Siramolpiwat et al. (2016) Idiopathic non-cirrhotic portal hypertension Journal of Rare Diseases Research & Treatment.